Riboflavin metabolism - Xenorhabdus doucetiae
KEGG pathway xdo00740
Organism: Xenorhabdus doucetiae (Prokaryotes > Bacteria > Enterobacteria > Xenorhabdus)
The steps and any description are KEGG's general ones. This genome's genes are matched to them by orthology.
Class: Metabolism > Metabolism of cofactors and vitamins

[Riboflavin biosynthesis, plants and bacteria, GTP => riboflavin/FMN/FAD (module M00125, complete in this genome)]
(1) GTP => 2,5-Diamino-6-(5-phospho-D-ribosylamino)pyrimidin-4(3H)-one. GTP + 4 H2O <=> Formate + 2,5-Diamino-6-(5-phospho-D-ribosylamino)pyrimidin-4(3H)-one + 2 Orthophosphate (R00425, EC 3.5.4.25). Catalysed by GTP cyclohydrolase II: ribA (XDD1_2202).
(2) 2,5-Diamino-6-(5-phospho-D-ribosylamino)pyrimidin-4(3H)-one => 5-Amino-6-(5'-phosphoribosylamino)uracil. 2,5-Diamino-6-(5-phospho-D-ribosylamino)pyrimidin-4(3H)-one + H2O <=> 5-Amino-6-(5'-phosphoribosylamino)uracil + Ammonia (R03459, EC 3.5.4.26). Catalysed by diaminohydroxyphosphoribosylaminopyrimidine deaminase / 5-amino-6-(5-phosphoribosylamino)uracil reductase: ribD (XDD1_0838).
(3) 5-Amino-6-(5'-phosphoribosylamino)uracil => 5-Amino-6-(5'-phospho-D-ribitylamino)uracil. 5-Amino-6-(5'-phospho-D-ribitylamino)uracil + NADP+ <=> 5-Amino-6-(5'-phosphoribosylamino)uracil + NADPH + H+ (R03458, EC 1.1.1.193). Catalysed by diaminohydroxyphosphoribosylaminopyrimidine deaminase / 5-amino-6-(5-phosphoribosylamino)uracil reductase: ribD.
(4) 5-Amino-6-(5'-phospho-D-ribitylamino)uracil => 5-Amino-6-(1-D-ribitylamino)uracil. 5-Amino-6-(5'-phospho-D-ribitylamino)uracil + H2O <=> 5-Amino-6-(1-D-ribitylamino)uracil + Orthophosphate (R07280, EC 3.1.3.104). Catalysed by FMN hydrolase / 5-amino-6-(5-phospho-D-ribitylamino)uracil phosphatase: XDD1_0371.
(5) New starting compound: D-Ribulose 5-phosphate => L-3,4-Dihydroxybutan-2-one 4-phosphate. D-Ribulose 5-phosphate <=> L-3,4-Dihydroxybutan-2-one 4-phosphate + Formate (R07281, EC 4.1.99.12). Catalysed by 3,4-dihydroxy 2-butanone 4-phosphate synthase: ribB (XDD1_3405).
(6) 5-Amino-6-(1-D-ribitylamino)uracil + L-3,4-Dihydroxybutan-2-one 4-phosphate => 6,7-Dimethyl-8-(D-ribityl)lumazine. 5-Amino-6-(1-D-ribitylamino)uracil + L-3,4-Dihydroxybutan-2-one 4-phosphate <=> 6,7-Dimethyl-8-(D-ribityl)lumazine + 2 H2O + Orthophosphate (R04457, EC 2.5.1.78). Catalysed by 6,7-dimethyl-8-ribityllumazine synthase: ribH (XDD1_0839).
(7) 6,7-Dimethyl-8-(D-ribityl)lumazine => Riboflavin. 2 6,7-Dimethyl-8-(D-ribityl)lumazine <=> Riboflavin + 5-Amino-6-(1-D-ribitylamino)uracil (R00066, EC 2.5.1.9). Catalysed by riboflavin synthase: ribE (XDD1_0931), ribE (XDD1_1852).
(8) Riboflavin => FMN. ATP + Riboflavin <=> ADP + FMN (R00549, EC 2.7.1.26). Catalysed by riboflavin kinase / FMN adenylyltransferase: ribF (XDD1_0754).
(9) FMN => FAD. ATP + FMN <=> Diphosphate + FAD (R00161, EC 2.7.7.2). Catalysed by riboflavin kinase / FMN adenylyltransferase: ribF.

[Further reactions]
* FMN => Riboflavin. FMN + H2O <=> Riboflavin + Orthophosphate (R00548, EC 3.1.3.102, 3.1.3.2). Catalysed by acid phosphatase (class B): aphA (XDD1_1586); FMN hydrolase / 5-amino-6-(5-phospho-D-ribitylamino)uracil phosphatase: XDD1_0371.
* Riboflavin => Reduced riboflavin. Reduced riboflavin + NADP+ <=> Riboflavin + NADPH + H+ (R05707, EC 1.5.1.41). Catalysed by NAD(P)H-flavin reductase: fre (XDD1_3190).
* FMN => Reduced FMN. Reduced FMN + NAD+ <=> FMN + NADH + H+ (R05705, EC 1.5.1.36, 1.5.1.41). Catalysed by flavin reductase (NADH): hpaC (XDD1_1012); NAD(P)H-flavin reductase: fre.
* Dimethylallyl phosphate + Reduced FMN => Prenylated FMNH2. Dimethylallyl phosphate + Reduced FMN <=> Prenylated FMNH2 + Orthophosphate (R11225, EC 2.5.1.129). Catalysed by flavin prenyltransferase: ubiX (XDD1_2658).
* Riboflavin => Reduced riboflavin. Reduced riboflavin + NAD+ <=> Riboflavin + NADH + H+ (R09750, EC 1.5.1.36, 1.5.1.41). Catalysed by flavin reductase (NADH): hpaC; NAD(P)H-flavin reductase: fre.
* FAD => FADH2. FADH2 + NAD+ <=> FAD + NADH + H+ (R09748, EC 1.5.1.36). Catalysed by flavin reductase (NADH): hpaC.
* Dimethylallyl diphosphate => Dimethylallyl phosphate. Dimethylallyl diphosphate + H2O <=> Dimethylallyl phosphate + Orthophosphate (R12896, EC 3.6.1.-). Catalysed by ADP-ribose diphosphatase: nudF (XDD1_3400); phosphatase NudJ: nudJ (XDD1_2475).

[Modules complete in this genome]
* Riboflavin biosynthesis, plants and bacteria, GTP => riboflavin/FMN/FAD (M00125)
